# Coenzyme metabolism > thiamine pyrophosphate biosynthesis > hydroxymethylpyrimidine diphosphate biosynthesis > thiamine monophosphate phosphatase (Th2)

Organism: Sequoiadendron giganteum
Source: MapMan bin assignment (PLAZA 5.0)

Genes assigned to this bin (1):
- SEGI_16383

Identifier: 7.2.1.3
Parent bin: Coenzyme metabolism > thiamine pyrophosphate biosynthesis > hydroxymethylpyrimidine diphosphate biosynthesis
